Leiotrametes lactinea CIRM-BRFM 1664 (Tralac1)

Carbohydrate-active enzymes of this genome, by CAZy family (JGI protein ids).
Taxonomy ID: 1391043
Lineage: cellular organisms; Eukaryota; Opisthokonta; Fungi; Dikarya; Basidiomycota; Agaricomycotina; Agaricomycetes; Agaricomycetes incertae sedis; Polyporales; Polyporaceae; Cubamyces
PMID: 33538380
Glycoside Hydrolases (GH) in 218 proteins; GlycosylTransferases (GT) in 85 proteins; Polysaccharide Lyases (PL) in 13 proteins; Carbohydrate Esterases (CE) in 21 proteins; Auxiliary Activitys (AA) in 72 proteins; Carbohydrate-Binding Modules (CBM) in 62 proteins

GH1
  789339
  785885
  440252
GH2
  95613
  681835
  717865
  693367
GH3
  705280
  660331
  640370
  808933
  663710
  496399
GH5
  676768
  370709
  636529
  186454
  643817
  656583
  745052
  798329
  197460
  652645
  634706
  383231
  648250
  685346
  645198
  787997
  802915
GH7
  372209
  169072
  392048
GH9
  646707
GH10
  748309
  667820
  825016
GH11+CBM1
  642789
GH12
  653331
  642354
  805065
GH13
  786505
  798036
  675182
GH13+CBM20
  789088
GH13+GH133
  781866
GH13+GT5
  786421
GH15
  701526
GH15+CBM20
  706172
GH16
  646859
  641928
  110735
  642049
  745378
  664646
  746334
  657956
  788482
  177626
  639270
  678875
  644236
  744317
  466987
  684816
  747134
  789065
  641754
  643873
  651092
  673749
  648416
  706594
  644582
  276451
  121921
GH17
  745376
  795679
GH18
  694117
  638713
  669375
  740016
  65498
  661404
  760036
  693474
  787294
  58376
  793965
  657072
  655055
  793964
  655136
GH18+CBM5
  294670
  789082
  717003
  295216
  424767
GH18+CBM5+CBM5
  104547
GH20
  649608
  94926
  769979
  289084
  640738
GH23
  649008
GH25
  716846
GH27
  100550
  659072
  802422
GH28
  710044
  682071
  749430
  678930
  48774
  795115
  674310
GH30
  137507
  137463
  77169
GH31
  652626
  669553
  767159
  659427
  786555
  659877
GH32
  748147
GH35
  95122
  705825
GH37
  650657
  785308
GH38
  722451
GH43
  91163
  90965
GH43+CBM35
  742856
GH43+CBM91
  718663
GH45
  698478
  791245
GH47
  696409
  647147
  717928
  696562
  679456
GH51
  743301
  744794
GH53
  329000
GH55
  636843
  825605
GH63
  786539
GH71
  801186
  666693
  794167
  634315
  650651
  642775
GH72+CBM43
  651717
GH74+CBM1
  402775
GH78
  714277
  763662
GH79
  795182
  645880
  748870
  787851
  656878
  657951
  714970
  643820
  678883
GH85
  209229
GH88
  652047
GH89
  662540
GH92
  656831
  661987
  635678
  649054
GH95
  686287
GH115
  279729
  790629
  500700
GH125
  695042
GH128
  744551
  790876
  643891
  695074
  455707
GH131
  640452
GH131+CBM1
  96184
GH135
  646791
  790959
  515881
GH152
  777526
  667899
  742099
  653599
  806390
  635311
  688269
  793771
  673568
  673559
GH154
  649337
GH195
  792571
GHnc
  787639
  643773
  636191
  733528
  763344
GT1
  840196
  791361
  485684
  665341
  692783
  637752
  667601
  787126
  791506
  483860
  645400
  35020
  786410
  791358
  653399
  648956
  636912
  647875
  717351
  791653
  105774
GT2
  833291
  743964
  794795
  836851
  487234
  650710
  639376
  795865
  805501
  785965
  787043
  642153
  665353
  647672
GT3
  644004
GT4
  793099
  652111
  657054
  650023
GT8
  685204
  743204
  328148
  786348
  391745
  707383
GT15
  445654
  445546
  810241
GT17
  671205
GT20
  656072
  672153
  795085
GT21
  641168
GT22
  683171
  295855
  635401
  743053
GT24
  711316
GT31
  684431
GT32
  637874
GT33
  703609
GT35
  714317
GT39
  751813
  654951
  656592
GT41
  664086
GT48
  635112
  742930
GT49
  109758
GT50
  678230
GT57
  833557
  699927
GT58
  771619
GT59
  702614
GT66
  760939
GT69
  780948
  674337
GT76
  449743
GT90
  674444
GTnc
  745193
  651289
  642708
  464540
PL4
  788605
PL8
  744393
  401251
PL14
  704682
  774004
  652464
  792943
  187048
PL35
  640934
  663950
PL38
  635296
  685173
PL42
  689790
CE4
  647465
  638659
  702486
CE8
  747303
  640110
CE9
  767226
CE15
  795055
CE16
  709342
  677718
  803938
  660241
  832477
CEnc
  142326
  748858
AA1
  207948
  634933
  656956
  788046
  648017
  373807
AA2
  666441
  662078
  645955
  661946
  698829
  65873
  716865
  65755
  789982
  673971
  698859
  471167
  665259
  66399
AA3
  656841
  748485
  666902
  832997
  741978
  644494
  787490
  662962
  647591
  749181
  792193
  703924
  636662
  96443
  680554
  769309
  641880
  745646
  660272
  658758
  498439
AA5
  791677
  463729
  642600
  796063
  264699
  749327
  752826
AA6
  642552
AA8+AA3
  664476
AA8+CBM1
  678125
AA9
  747613
  813516
  749012
  689718
  515965
  698802
  649571
  791011
  717377
  655848
  794662
  76712
  664940
  643865
AA9+CBM1
  747614
  743353
AA14
  741950
  742224
  634467
  11878
CBM1
  648830
  305775
CBM1+CE1
  791511
  645693
  57411
  771066
CBM1+CE15
  835577
  645382
CBM1+CE16
  709930
CBM1+GH10
  785300
  208467
  770934
CBM1+GH27
  791804
CBM1+GH3
  407517
CBM1+GH5
  693203
  664694
  633949
  744249
CBM1+GH6
  723623
CBM12
  701094
CBM13
  796213
  786045
  643689
  786056
  786058
  54592
  284699
  690062
  664973
CBM13+CBM13
  719344
  795434
  141057
CBM21
  641564
  652073
CBM48
  790771
CBM48+GH13
  680767
CBM50
  795474
  717709
CBM50+CBM50
  685517
  685398
  685537
  685516
  746987
CBMnc
  633227
  652857